Siroheme biosynthesis in Vibrio ichthyoenteri ATCC 700023

Class: Porphyrin-containing compound metabolism. Proteins placed by automatic annotation (unreviewed entries).

Sub-pathway: sirohydrochlorin from precorrin-2
Step 1 of 1: precorrin-2 dehydrogenase (EC 1.3.1.76). Genes: VII00023_10349 (F9S2I1)
  precorrin-2 + NAD(+) = sirohydrochlorin + NADH + 2 H(+) [RHEA:15613]

Not placed at a step:
Other members. Genes: VII00023_01330 (F9RZY1), VII00023_07979 (F9S791)
